Disease: eczema herpeticum
Species: Mus musculus
Database: Rat Genome Database disease ontology annotations
Description: A herpes simplex that results in infection located in skin, effected by preexisting dermatosis, has material basis in Human herpesvirus 1 (Simplexvirus humanalpha1) or 2 (Simplexvirus humanalpha2). The infection has symptom watery blisters, has symptom fever, and has symptom swelling of the lymph nodes.
Identifier: DOID:9123
Synonyms: eczema vaccinatum; herpes simplex dermatitis; herpes simplex dermatitis of eyelid; herpes simplex eyelid dermatitis; herpes simplex virus dermatitis; herpes simplex virus eyelid dermatitis
Parent terms: is a herpes simplex; is a Eczematous Skin Diseases
Evidence codes: ISO sequence orthology

Genes annotated directly (2):
- Ifng (interferon gamma): ISO PMID:21458658 | susceptibility, ISO PMID:21458658
- Ido1 (indoleamine 2,3-dioxygenase 1): severity, ISO PMID:26198597
